One subsystem of EMBL GEMs Thioalkalivibrio paradoxus ARh 1, a genome-scale metabolic model of Thioalkalivibrio paradoxus ARh 1: 20 reactions and 21 genes.
The model file names no subsystems; reactions are grouped by the subsystem or pathway that their identifiers have in BiGG, VMH, KEGG or MetaCyc, so a group may be only a fragment of its pathway.

1. 3-deoxy-D-arabino-heptulosonate 7-phosphate synthetase, EC 2.5.1.54
   D-Erythrose 4-phosphate + H2O + Phosphoenolpyruvate -> 2-Dehydro-3-deoxy-D-arabino-heptonate 7-phosphate + Phosphate  (cytosol)
   Genes: WP_006747168.1

2. 3-dehydroquinate synthase, EC 4.2.3.4
   2-Dehydro-3-deoxy-D-arabino-heptonate 7-phosphate -> 3-Dehydroquinate + Phosphate  (cytosol)
   Genes: WP_006747099.1

3. 3-dehydroquinate dehydratase, irreversible, EC 4.2.1.10
   3-Dehydroquinate -> 3-Dehydroshikimate + H2O  (cytosol)
   Genes: WP_006747021.1

4. Shikimate dehydrogenase, EC 1.1.1.282
   3-Dehydroshikimate + H+ + NADPH <-> NADP+ + Shikimate  (cytosol)
   Genes: WP_006746963.1

5. Shikimate kinase, EC 2.7.1.71
   ATP + Shikimate -> ADP + H+ + Shikimate 5-phosphate  (cytosol)
   Genes: WP_006747113.1

6. 3-phosphoshikimate 1-carboxyvinyltransferase, EC 2.5.1.19
   Phosphoenolpyruvate + Shikimate 5-phosphate <-> 5-O-(1-Carboxyvinyl)-3-phosphoshikimate + Phosphate  (cytosol)
   Genes: WP_006747658.1

7. Chorismate synthase, EC 4.2.3.5
   5-O-(1-Carboxyvinyl)-3-phosphoshikimate -> Chorismate + Phosphate  (cytosol)
   Genes: WP_006748504.1

8. Anthranilate synthase, EC 4.1.3.27
   Chorismate + L-Glutamine -> Anthranilate + L-Glutamate + H+ + Pyruvate  (cytosol)
   Genes: WP_006746982.1 or (WP_006746915.1 and WP_006746918.1)

9. Anthranilate phosphoribosyltransferase, EC 2.4.2.18
   Anthranilate + 5-Phospho-alpha-D-ribose 1-diphosphate -> Diphosphate + N-(5-Phospho-D-ribosyl)anthranilate  (cytosol)
   Genes: WP_006746919.1

10. Phosphoribosylanthranilate isomerase (irreversible), EC 5.3.1.24
   N-(5-Phospho-D-ribosyl)anthranilate -> 1-(2-Carboxyphenylamino)-1-deoxy-D-ribulose 5-phosphate  (cytosol)
   Genes: WP_006748158.1

11. Indole-3-glycerol-phosphate synthase, EC 4.1.1.48
   1-(2-Carboxyphenylamino)-1-deoxy-D-ribulose 5-phosphate + H+ -> C'-(3-Indolyl)-glycerol 3-phosphate + CO2 + H2O  (cytosol)
   Genes: WP_006746920.1

12. Tryptophan synthase (indoleglycerol phosphate), EC 4.2.1.20
   C'-(3-Indolyl)-glycerol 3-phosphate + L-Serine -> Glyceraldehyde 3-phosphate + H2O + L-Tryptophan  (cytosol)
   Genes: WP_006748159.1 and WP_006748160.1

13. Tryptophan synthase (indoleglycerol phosphate), EC 4.2.1.20
   C'-(3-Indolyl)-glycerol 3-phosphate -> Glyceraldehyde 3-phosphate + Indole  (cytosol)
   Genes: WP_006748160.1

14. Tryptophan synthase (indole), EC 4.2.1.20
   Indole + L-Serine -> H2O + L-Tryptophan  (cytosol)
   Genes: WP_006745792.1 or WP_006748159.1

15. Phenylalanine transaminase, EC 2.6.1.9
   2-Oxoglutarate + L-Phenylalanine <-> L-Glutamate + Phenylpyruvate  (cytosol)
   Genes: WP_006747048.1 or WP_006747533.1 or WP_051418774.1

16. Tyrosine transaminase, EC 2.6.1.1, 2.6.1.5, 2.6.1.57
   2-Oxoglutarate + L-Tyrosine <-> 3-(4-Hydroxyphenyl)pyruvate + L-Glutamate  (cytosol)
   Genes: WP_006747533.1 or WP_051418774.1

17. Chorismate mutase, EC 5.4.99.5
   Chorismate -> Prephenate  (cytosol)
   Genes: WP_006747661.1

18. Prephenate dehydrogenase, EC 1.3.1.12
   NAD+ + Prephenate -> 3-(4-Hydroxyphenyl)pyruvate + CO2 + NADH  (cytosol)
   Genes: WP_006747658.1 or WP_006747659.1

19. Prephenate dehydratase, EC 4.2.1.91
   H+ + Prephenate -> CO2 + H2O + Phenylpyruvate  (cytosol)
   Genes: WP_006747661.1

20. Indole 3 pyruvate decarboxylase, EC 4.1.1.74
   H+ + Indolepyruvate <-> CO2 + Indole 3 acetaldehyde  (cytosol)

Genes: WP_006746919.1, WP_006746982.1, WP_006746915.1, WP_006746918.1, WP_006747661.1, WP_006748504.1, WP_006747168.1, WP_006747099.1, WP_006747021.1, WP_006746920.1, WP_006747048.1, WP_006747533.1, WP_051418774.1, WP_006747658.1, WP_006747659.1, WP_006748158.1, WP_006746963.1, WP_006747113.1, WP_006748159.1, WP_006748160.1, WP_006745792.1

Subsystem: Tyrosine, Tryptophan, and Phenylalanine Metabolism